Organism: Caldinitratiruptor microaerophilus JCM 16183, genome GCF_025999835.1 (Clostridia); 10 of 11 orthologous groups of one pathway present.

- PrsA, Phosphoribosylpyrophosphate synthetase (COG0462; EC 2.7.6.1): caldi_RS15315 (WP_264844827.1, 315 aa)
  D-ribose 5-phosphate + ATP = 5-phospho-alpha-D-ribose 1-diphosphate + AMP + H(+)
- HisG, ATP phosphoribosyltransferase (COG0040; EC 2.4.2.17): caldi_RS11660 (WP_264841930.1, 219 aa)
  1-(5-phospho-beta-D-ribosyl)-ATP + diphosphate = 5-phospho-alpha-D-ribose 1-diphosphate + ATP
- HisI2, Phosphoribosyl-ATP pyrophosphohydrolase (COG0140; EC 3.6.1.31): caldi_RS11630 (WP_264841926.1, 259 aa)
  1-(5-phospho-beta-D-ribosyl)-ATP + H2O = 1-(5-phospho-beta-D-ribosyl)-5'-AMP + diphosphate + H(+)
- HisI1, Phosphoribosyl-AMP cyclohydrolase (COG0139; EC 3.5.4.19): caldi_RS11630 (WP_264841926.1, 259 aa)
  1-(5-phospho-beta-D-ribosyl)-5'-AMP + H2O = 1-(5-phospho-beta-D-ribosyl)-5-[(5-phospho-beta-D-ribosylamino)methylideneamino]imidazole-4-carboxamide
- HisA, Phosphoribosylformimino-5-aminoimidazole carboxamide ribonucleotide (ProFAR) isomerase (COG0106; EC 5.3.1.16): caldi_RS17655 (WP_319951751.1, 457 aa)
  1-(5-phospho-beta-D-ribosyl)-5-[(5-phospho-beta-D-ribosylamino)methylideneamino]imidazole-4-carboxamide = 5-[(5-phospho-1-deoxy-D-ribulos-1-ylimino)methylamino]-1-(5-phospho-beta-D-ribosyl)imidazole-4-carboxamide
- HisF, Imidazole glycerol-phosphate, synthase subunit (COG0107; EC 4.3.2.10): caldi_RS11635 (WP_264841927.1, 253 aa)
  5-[(5-phospho-1-deoxy-D-ribulos-1-ylimino)methylamino]-1-(5-phospho-beta-D-ribosyl)imidazole-4-carboxamide + L-glutamine = D-erythro-1-(imidazol-4-yl)glycerol 3-phosphate + 5-amino-1-(5-phospho-beta-D-ribosyl)imidazole-4-carboxamide + L-glutamate + H(+)
- HisH, Imidazole glycerol-phosphate synthase, glutamine amidotransferase subunit (COG0118; EC 4.3.2.10): caldi_RS17655 (WP_319951751.1, 457 aa)
  5-[(5-phospho-1-deoxy-D-ribulos-1-ylimino)methylamino]-1-(5-phospho-beta-D-ribosyl)imidazole-4-carboxamide + L-glutamine = D-erythro-1-(imidazol-4-yl)glycerol 3-phosphate + 5-amino-1-(5-phospho-beta-D-ribosyl)imidazole-4-carboxamide + L-glutamate + H(+)
- HisB2, Imidazole glycerol-phosphate dehydratase (COG0131; EC 4.2.1.19): caldi_RS11650 (WP_264841928.1, 197 aa)
  D-erythro-1-(imidazol-4-yl)glycerol 3-phosphate = 3-(imidazol-4-yl)-2-oxopropyl phosphate + H2O
- HIS2, Histidinol phosphatase, PHP family (COG1387; EC 3.1.3.15): caldi_RS13650 (WP_264842303.1, 294 aa)
  L-histidinol phosphate + H2O = L-histidinol + phosphate
- HisD, Histidinol dehydrogenase (COG0141; EC 1.1.1.23): caldi_RS11655 (WP_264841929.1, 444 aa)
  L-histidinol + 2 NAD(+) + H2O = L-histidine + 2 NADH + 3 H(+)
Not found in this genome: HisB1/GmhB (COG0241)

Pathway or system: Histidine biosynthesis.
